# Sulfur relay system - Thermococcus indicus
KEGG pathway tic04122
Organism: Thermococcus indicus (Prokaryotes > Archaea > Methanobacteriota > Thermococcus)
Projected from a reference pathway through KEGG orthologs, so not all of it need apply to this organism.
Class: Genetic Information Processing > Folding, sorting and degradation

Ubiquitin and ubiquitin-like proteins (Ubls) are signalling messengers that control many cellular functions, such as cell proliferation, apoptosis, and DNA repair. It is suggested that Ub-protein modification evolved from prokaryotic sulfurtransfer systems. Molybdenum cofactor (Moco) and thiamin are sulfur-containing cofactors whose biosynthesis includes a key sulfur transfer step that uses unique sulfur carrier proteins, MoaD and ThiS. Ubiquitin, MoaD, and ThiS are all structurally related proteins whose C-termini are activated through adenylation by homologous E1-like enzymes. s2T biosynthesis may share similar chemistry with Moco and thiamin synthesis. In Saccharomyces cerevisiae, Urm1 and Uba4 function as part of a ubl protein conjugation system, though they have sequence homology to bacterial sulfur-transfer enzymes and the ability to function in sulfur transfer.

Interactions and regulation (reference wiring, genes placed by orthology)
- FH039_00550 [moaD]/FH039_08460 [moaD] binds FH039_00545 [moeB].
- FH039_00550 [moaD]/FH039_08460 [moaD] activates FH039_00535 [MOCS2B].

Genes
- FH039_00535: molybdenum cofactor biosynthesis protein MoaE [K03635; EC 2.8.1.12]
- moaA (FH039_11345): GTP 3',8-cyclase MoaA [K03639; EC 4.1.99.22]
- FH039_00550: MoaD/ThiS family protein [K03636]
- FH039_08460: MoaD/ThiS family protein [K03636]
- FH039_00545: adenylyltransferase [K21029; EC 2.7.7.80]
- moaC (FH039_08480): cyclic pyranopterin monophosphate synthase MoaC [K03637; EC 4.6.1.17]
- FH039_07870: MogA/MoaB family molybdenum cofactor biosynthesis protein [K03638; EC 2.7.7.75]
- FH039_09325: hypothetical protein [K03151; EC 2.8.1.4]
- thiI (FH039_09345): tRNA 4-thiouridine(8) synthase ThiI [K03151; EC 2.8.1.4]
- FH039_04060: thiamine biosynthesis protein ThiS [K03154]
